Transport in Pseudoclavibacter soli DSM 23366
Subsystem of EMBL GEMs Pseudoclavibacter soli DSM 23366, a genome-scale metabolic model of Pseudoclavibacter soli DSM 23366. It holds 51 reactions and 46 genes.
The model file names no subsystems; reactions are grouped by the subsystem or pathway that their identifiers have in BiGG, VMH, KEGG or MetaCyc, so a group may be only a fragment of its pathway.

- L Arabinitol [extracellular space] <-> L Arabinitol [cytosol]. L arabinitol transport via passive diffusion, no gene assigned.
- Acetyl-cystine-bimane [cytosol] <-> Acetyl-cystine-bimane [extracellular space]. ACYSBMNt, no gene assigned.
- L-Asparagine [extracellular space] + H+ [extracellular space] <-> L-Asparagine [cytosol] + H+ [cytosol]. L asparagine reversible transport via proton symport, no gene assigned.
- Beta-Alanine [extracellular space] + H+ [extracellular space] -> Beta-Alanine [cytosol] + H+ [cytosol]. Beta Alanine transport in via proton symport, encoded by WP_051224760.1.
- Bimane [cytosol] <-> Bimane [extracellular space]. BMNt, no gene assigned.
- ATP [cytosol] + Cadmium [cytosol] + H2O [cytosol] -> ADP [cytosol] + H+ [cytosol] + Phosphate [cytosol] + Cadmium [extracellular space]. Cadmium transport out via ABC system (EC 3.6.3.46), encoded by WP_084627061.1.
- Cadmium [cytosol] + H+ [extracellular space] + Potassium [extracellular space] -> H+ [cytosol] + Potassium [cytosol] + Cadmium [extracellular space]. Cadminum transport out via antiport, encoded by WP_084626969.1.
- Calcium [extracellular space] + Citrate [extracellular space] + H+ [extracellular space] -> Calcium [cytosol] + Citrate [cytosol] + H+ [cytosol]. Citrate transport in via Ca complex, encoded by WP_028245686.1.
- H+ [cytosol] + 2 Chloride [extracellular space] <-> 2 Chloride [cytosol] + H+ [extracellular space]. Chloride transport via proton antiport (2:1) (periplasm), no gene assigned.
- Co2+ [cytosol] <-> Co2+ [extracellular space]. Cobalt (Co+2) transport via diffusion (extracellular to cytoplasm), encoded by WP_028244960.1.
- H+ [extracellular space] + Diacetyl [cytosol] -> H+ [cytosol] + Diacetyl [extracellular space]. Diacetyl transport out via proton antiport, no gene assigned.
- D-Alanine [extracellular space] + H+ [extracellular space] <-> D-Alanine [cytosol] + H+ [cytosol]. D-alanine transport via proton symport, encoded by WP_051224880.1.
- H+ [extracellular space] + D-Serine [extracellular space] <-> H+ [cytosol] + D-Serine [cytosol]. D-serine transport via proton symport, encoded by WP_051224880.1.
- 2 Phosphate [cytosol] + D-Fructose 6-phosphate [extracellular space] -> D-Fructose 6-phosphate [cytosol] + 2 Phosphate [extracellular space]. Fructose 6 phosphate transport via phosphate antiport, no gene assigned.
- ATP [cytosol] + H2O [cytosol] + Fe2+ [extracellular space] -> ADP [cytosol] + Fe2+ [cytosol] + H+ [cytosol] + Phosphate [cytosol]. Iron (II) transport via ABC system, encoded by WP_028244974.1 or (WP_084626887.1 and WP_084626943.1).
- ATP [cytosol] + H2O [cytosol] + Fe3+ [extracellular space] -> ADP [cytosol] + Fe3+ [cytosol] + H+ [cytosol] + Phosphate [cytosol]. Iron (III) transport via ABC system (EC 3.6.3.30), encoded by WP_084626887.1 and WP_084626943.1.
- Fe3+ [extracellular space] -> Fe3+ [cytosol]. Ferric iron uptake, plasma membrane, encoded by WP_028244749.1 and WP_084626911.1 and WP_084626912.1.
- H+ [extracellular space] + Folate [extracellular space] <-> H+ [cytosol] + Folate [cytosol]. Folate transport via proton simport, no gene assigned.
- Fumarate [extracellular space] + H+ [extracellular space] <-> Fumarate [cytosol] + H+ [cytosol]. Fumarate reversible transport via symport, encoded by WP_084626997.1.
- ATP [cytosol] + H2O [cytosol] + L-Glutamine [extracellular space] -> ADP [cytosol] + L-Glutamine [cytosol] + H+ [cytosol] + Phosphate [cytosol]. L-glutamine transport via ABC system (EC 3.6.3.21), encoded by WP_028244725.1 and WP_028244726.1 and WP_051224093.1 and WP_051224096.1.
- ATP [cytosol] + H2O [cytosol] + L-Glutamate [extracellular space] -> ADP [cytosol] + L-Glutamate [cytosol] + H+ [cytosol] + Phosphate [cytosol]. L-glutamate transport via ABC system (EC 3.6.3.21), encoded by WP_028245169.1 and WP_084627016.1.
- ATP [cytosol] + H2O [cytosol] + Glycine [periplasm] -> ADP [cytosol] + Glycine [cytosol] + H+ [cytosol] + Phosphate [cytosol]. Glycine transport via ABC system, encoded by WP_028245989.1 and WP_036962126.1 and WP_051225006.1 and WP_051225007.1 and WP_084627146.1.
- Glycine betaine [extracellular space] + H+ [extracellular space] <-> Glycine betaine [cytosol] + H+ [cytosol]. Glycine betaine transport via proton symport, reversible, no gene assigned.
- ATP [cytosol] + H2O [cytosol] + Glycerol 3-phosphate [extracellular space] -> ADP [cytosol] + Glycerol 3-phosphate [cytosol] + H+ [cytosol] + Phosphate [cytosol]. Sn-Glycerol 3-phosphate transport via ABC system (EC 3.6.3.20), encoded by WP_028245607.1 and WP_036961909.1 and WP_036961914.1 and WP_084627076.1.
- H+ [periplasm] + Hexadecanoate (n-C16:0) [periplasm] -> H+ [cytosol] + Hexadecanoate (n-C16:0) [cytosol]. Hexadecanoate transport via proton symport, encoded by WP_084627141.1.
- Hg2+ [extracellular space] <-> Hg2+ [cytosol]. Mercury transport, encoded by WP_028244752.1.
- H+ [extracellular space] + 4-Hydroxyphenylacetate [extracellular space] <-> H+ [cytosol] + 4-Hydroxyphenylacetate [cytosol]. Ydroxyphenylacetate transport in via proton symporter, no gene assigned.
- H+ [extracellular space] + Myo-Inositol [extracellular space] <-> H+ [cytosol] + Myo-Inositol [cytosol]. Inositol transport in via proton symport, no gene assigned.
- L-Lactate [cytosol] + H+ [extracellular space] -> H+ [cytosol] + L-Lactate [extracellular space]. L LACt3, encoded by WP_084627155.1.
- L-Lysine [cytosol] + H+ [extracellular space] -> H+ [cytosol] + L-Lysine [extracellular space]. L lysine transport out via proton antiport reversible, encoded by WP_028245102.1.
- H+ [extracellular space] + L-Malate [extracellular space] <-> H+ [cytosol] + L-Malate [cytosol]. L malate reversible transport via proton symport, encoded by WP_084626997.1.
- ATP [cytosol] + H2O [cytosol] + L-Methionine [extracellular space] -> ADP [cytosol] + H+ [cytosol] + L-Methionine [cytosol] + Phosphate [cytosol]. L-methionine transport via ABC system, encoded by WP_028245082.1 and WP_028245083.1 and WP_036961120.1.
- ATP [cytosol] + H2O [cytosol] + Magnesium [extracellular space] -> ADP [cytosol] + H+ [cytosol] + Magnesium [cytosol] + Phosphate [cytosol]. Magnesium transport via ABC system (EC 3.6.3.2), encoded by WP_084626885.1.
- Magnesium [extracellular space] -> Magnesium [cytosol]. Magnesium transport in/out via permease (no H+), encoded by WP_028244960.1 or WP_051224102.1.
- H+ [extracellular space] + Mn2+ [extracellular space] -> H+ [cytosol] + Mn2+ [cytosol]. Manganese transport in via proton symport, encoded by WP_036961906.1.
- Sodium [cytosol] + 2 H+ [extracellular space] -> 2 H+ [cytosol] + Sodium [extracellular space]. Sodium proton antiporter (H:NA is 2), encoded by WP_084626955.1.
- H+ [periplasm] + Undecaprenyl diphosphate galactose-rhamnose-mannose-abequose-acetyl [cytosol] -> H+ [cytosol] + Undecaprenyl diphosphate galactose-rhamnose-mannose-abequose-acetyl [periplasm]. O-antigen unit (O5) translocase, no gene assigned.
- Undecaprenyl diphosphate galactose-rhamnose-mannose-abequose-acetyl [periplasm] -> Undecaprenyl diphosphate galactose-rhamnose-mannose-abequose-acetyl [extracellular space]. O-antigen unit (O5) translocase, no gene assigned.
- ATP [cytosol] + H2O [cytosol] + Phosphate [extracellular space] -> ADP [cytosol] + H+ [cytosol] + 2 Phosphate [cytosol]. Phosphate transport via ABC system (EC 3.6.3.27), encoded by WP_028245280.1.
- 3 Sodium [extracellular space] + Phosphate [extracellular space] -> 3 Sodium [cytosol] + Phosphate [cytosol]. Phosphate transport in/out via three Na+ symporter, no gene assigned.
- ATP [cytosol] + H2O [cytosol] + L-Serine [periplasm] -> ADP [cytosol] + H+ [cytosol] + Phosphate [cytosol] + L-Serine [cytosol]. L-serine transport via ABC system (periplasm), encoded by WP_028245989.1 and WP_036962126.1 and WP_051225006.1 and WP_051225007.1 and WP_084627146.1.
- H+ [extracellular space] + L-Serine [extracellular space] <-> H+ [cytosol] + L-Serine [cytosol]. L serine reversible transport via proton symport, encoded by WP_051224880.1.
- H+ [extracellular space] + Shikimate [extracellular space] <-> H+ [cytosol] + Shikimate [cytosol]. SKMt2, encoded by WP_028244984.1.
- H+ [extracellular space] + Sulfate [extracellular space] -> H+ [cytosol] + Sulfate [cytosol]. Sulfate transport in via proton symport, encoded by WP_028245916.1.
- Sulfur [extracellular space] <-> Sulfur [cytosol]. Sulfur diffusion, spontaneous (no gene).
- H+ [extracellular space] + Thymine [extracellular space] <-> H+ [cytosol] + Thymine [cytosol]. Thymine transport inout via proton symport, no gene assigned.
- H+ [extracellular space] + Uracil [extracellular space] -> H+ [cytosol] + Uracil [cytosol]. Uracil transport in via proton symport, encoded by WP_028244953.1.
- H+ [extracellular space] + Urate [extracellular space] <-> H+ [cytosol] + Urate [cytosol]. Urate permease, no gene assigned.
- Zinc [cytosol] + H+ [extracellular space] + Potassium [extracellular space] -> H+ [cytosol] + Potassium [cytosol] + Zinc [extracellular space]. Zinc transport out via antiport, encoded by WP_084626969.1.
- ATP [cytosol] + H2O [cytosol] + Cu2+ [extracellular space] -> ADP [cytosol] + Cu2+ [cytosol] + H+ [cytosol] + Phosphate [cytosol]. Copper transport via ABC system (EC 3.6.3.4), encoded by WP_028244694.1.
- ATP [cytosol] + Cu2+ [cytosol] + H2O [cytosol] -> ADP [cytosol] + H+ [cytosol] + Phosphate [cytosol] + Cu2+ [extracellular space]. Copper export via ATPase (EC 3.6.3.4), encoded by WP_028244694.1 or WP_028244752.1 or WP_036962416.1 or WP_084626866.1.

Genes: WP_051224760.1, WP_084627061.1, WP_084626969.1, WP_028245686.1, WP_028244960.1, WP_028244694.1, WP_028244752.1, WP_036962416.1, WP_084626866.1, WP_051224880.1, WP_028244974.1, WP_084626887.1, WP_084626943.1, WP_028244749.1, WP_084626911.1, WP_084626912.1, WP_084626997.1, WP_028244725.1, WP_028244726.1, WP_051224093.1, WP_051224096.1, WP_028245169.1, WP_084627016.1, WP_028245989.1, WP_036962126.1, WP_051225006.1, WP_051225007.1, WP_084627146.1, WP_028245607.1, WP_036961909.1, WP_036961914.1, WP_084627076.1, WP_084627141.1, WP_084627155.1, WP_028245102.1, WP_028245082.1, WP_028245083.1, WP_036961120.1, WP_084626885.1, WP_051224102.1, WP_036961906.1, WP_084626955.1, WP_028245280.1, WP_028244984.1, WP_028245916.1, WP_028244953.1